# Selenocompound metabolism - Mesoplasma coleopterae
KEGG pathway mcol00450
Organism: Mesoplasma coleopterae (Prokaryotes > Bacteria > Mycoplasmatota > Mesoplasma)
Genes are placed on KEGG's reference pathway by orthology. The organism may not use every step.
Only part of this genome's gene assignments is listed here.
Class: Metabolism > Metabolism of other amino acids

[Reactions]
  L-Selenocysteine => L-Alanine + Hydrogen selenide. L-Selenocysteine + Reduced acceptor <=> Hydrogen selenide + L-Alanine + Acceptor (R03599, EC 4.4.1.16). Catalysed by cysteine desulfurase / selenocysteine lyase: sufS (MCOLE_v1c02690).
  L-Selenomethionine => Selenomethionyl-tRNA(Met). ATP + L-Selenomethionine + tRNA(Met) <=> AMP + Diphosphate + Selenomethionyl-tRNA(Met) (R04773, EC 6.1.1.10). Catalysed by methionyl-tRNA synthetase: metS (MCOLE_v1c00470).
  Selenite => Hydrogen selenide. Hydrogen selenide + 3 NADP+ + 3 H2O <=> Selenite + 3 NADPH + 5 H+ (R03596, EC 1.8.1.9). Catalysed by thioredoxin reductase (NADPH): trxB (MCOLE_v1c00750).
  Methylselenic acid => Methaneselenol. 2 NADPH + 2 H+ + Methylselenic acid <=> 2 NADP+ + 2 H2O + Methaneselenol (R09372, EC 1.8.1.9). Catalysed by thioredoxin reductase (NADPH): trxB.
